One subsystem of EMBL GEMs Microbacterium barkeri 2011 R4, a genome-scale metabolic model of Microbacterium barkeri 2011 R4: 6 reactions and 5 genes.
The model file names no subsystems; reactions are grouped by the subsystem or pathway that their identifiers have in BiGG, VMH, KEGG or MetaCyc, so a group may be only a fragment of its pathway.

reaction | equation | compartment | EC | gene rule | PMID
3 4 dihydroxyphenylacetate 2 3 dioxygenase | O2 + 3-4-Dihydroxyphenylacetate → H+ + 2-Hydroxy-5-carboxymethylmuconate-Semialdehyde | cytosol | 1.13.11.15 | - | -
4 carboxy 2 hydroxymuconate 6 semialdehyde dehydrogenase | H2O + NAD+ + 2-Hydroxy-5-carboxymethylmuconate-Semialdehyde → 2 H+ + NADH + 5-Carboxymethyl-2-hydroxymuconate | cytosol | 1.2.1.60 | WP_017204107.1 or WP_026049606.1 | -
5 carboxymethyl 2 hydroxymuconate delta isomerase | 5-Carboxymethyl-2-hydroxymuconate → 5-Carboxy-2-oxohept-3-enedioate | cytosol | 5.3.3.10 | - | -
5 carboxy 2 oxohept 3 enedioate decarboxylation | H+ + 5-Carboxy-2-oxohept-3-enedioate → CO2 + 2-Hydroxyhepta-2-4-dienedioate | cytosol | - | WP_017204454.1 | -
2hh24dd hydratase | H2O + 2-Hydroxyhepta-2-4-dienedioate → 4-Hydroxy-2-ketopimelate | cytosol | - | WP_017204105.1 | -
4h2kpi Lyase | 4-Hydroxy-2-ketopimelate → Pyruvate + Succinic semialdehyde | cytosol | 4.1.2.52 | WP_017204104.1 | -

Genes: WP_017204105.1, WP_017204104.1, WP_017204107.1, WP_026049606.1, WP_017204454.1

Subsystem: 4 hydroxyphenylacetate catabolism